L-methionine biosynthesis via salvage pathway in Prevotella denticola CRIS 18C-A

Class: Amino-acid biosynthesis. Proteins placed by automatic annotation (unreviewed entries).

Other members. Genes: mtnN (HMPREF9303_0700, F0H832)
